Organism: Cercospora zeae-maydis SCOH1-5. Proteins placed by automatic annotation (unreviewed entries).

Sub-pathway: L-glutamate from L-proline
Step 2 of 2: L-glutamate gamma-semialdehyde dehydrogenase (EC 1.2.1.88). Genes: CERZMDRAFT_65811 (A0A6A6FMZ5)
  L-glutamate 5-semialdehyde + NAD(+) + H2O = L-glutamate + NADH + 2 H(+) [RHEA:30235]

Pathway: L-proline degradation into L-glutamate (amino-acid degradation) in Cercospora zeae-maydis SCOH1-5.
